2763666.3 (emmamglass/ProbioticsAndWomensHealth): Cysteine and methionine metabolism
Organism: Zhenhengia yiwuensis
26 reactions and 38 genes.
The model file names no subsystems; reactions are grouped by the subsystem or pathway that their identifiers have in BiGG, VMH, KEGG or MetaCyc, so a group may be only a fragment of its pathway.
Gene identifiers with a prefix, such as tta:Theth_1508, appear to be sequence matches in KEGG and can belong to other species.

- L-Cystine + H2O <-> Thiocysteine + NH3 + Pyruvate in the cytosol. L-Cystine L-Cysteine-Lyase (Deaminating) (EC 4.4.1.1, 4.4.1.8), encoded by tta:Theth_1508 or cthd:CDO33_03465.
- (2R)-2-azaniumyl-4-{[(2R)-2-azaniumyl-2-carboxylatoethyl]sulfanyl}butanoate + H2O -> NH3 + Pyruvate + Homocysteine in the cytosol. Beta-cystathionase (EC 4.4.1.8), encoded by tta:Theth_1508 or cthd:CDO33_03465.
- H2O + S-Adenosyl-homocysteine <-> Homocysteine + Adenosine in the cytosol. ADENOSYLHOMOCYSTEINASE-RXN (EC 3.3.1.1), encoded by stl:stu0293.
- Homocysteine + 5-Methyltetrahydrofolate <-> L-Methionine + Tetrahydrofolate in the cytosol. 5-Methyltetrahydrofolate:L-homocysteine S-methyltransferase (EC 2.1.1.13), encoded by eel:EUBELI_01383 or cle:Clole_3632 or daa:AKL17_2636.
- L-Methionine + H2O -> MTTL + NH3 + 2-Oxobutyrate in the cytosol. L-Methionine methanethiol-lyase (deaminating) (EC 4.4.1.11), encoded by mhw:ACT01_12575.
- 4-methylthio 2-oxobutyrate + L-Glutamate <-> 2-Oxoglutarate + L-Methionine in the cytosol. 2-keto-4-methylthiobutyrate transamination (EC 2.6.1.5, 2.6.1.57), encoded by mdv:C5Q96_00430.
- L-Cysteate + 2-Oxoglutarate <-> 3-Sulfopyruvate + L-Glutamate in the cytosol. L-Cysteate:2-oxoglutarate aminotransferase (EC 2.6.1.1), encoded by cbk:CLL_A3292 or ccl:Clocl_1804.
- 2-Oxoglutarate + 3-Sulfinoalanine <-> 3-Sulfinopyruvate + L-Glutamate in the cytosol. 3-Sulfino-L-Alanine:2-Oxoglutarate Aminotransferase (EC 2.6.1.1), encoded by cbk:CLL_A3292 or ccl:Clocl_1804.
- Mercaptopyruvate + L-Glutamate <-> 2-Oxoglutarate + L-Cysteine in the cytosol. CGT (EC 2.6.1.1, 2.6.1.3), encoded by cbk:CLL_A3292 or ccl:Clocl_1804.
- H2O + L-Cysteine -> NH3 + Pyruvate + H+ + H2S in the cytosol. L-Cysteine Hydrogen-Sulfide-Lyase (Deaminating; Pyruvate-Forming) (EC 4.1.99.1, 4.4.1.1, 4.4.1.28), encoded by tta:Theth_1508 or cthd:CDO33_03465 or mfs:MFS40622_1642.
- O-Acetyl-L-homoserine + H2S -> Acetate + Homocysteine in the cytosol. O-Acetyl-L-Homoserine:Hydrogen Sulfide S-(3-Amino-3-Carboxypropyl)Transferase (EC 2.5.1.49, 4.2.99.10), encoded by cce:Ccel_1962.
- H2S + O-Acetyl-L-serine -> Acetate + L-Cysteine in the cytosol. Cysteine Synthase (EC 2.5.1.47, 2.5.1.65), encoded by clb:Clo1100_3840.
- H2O + L-Methionine + trdox <-> L-Methionine S-oxide + trdrd in the cytosol. L-methionine:oxidized-thioredoxin S-oxidoreductase (EC 1.8.4.13, 1.8.4.14), encoded by cpy:Cphy_2019.
- H2O + ATP + L-Methionine -> Phosphate + PPi + S-Adenosyl-L-methionine + H+ in the cytosol. Methionine Adenosyltransferase (EC 2.5.1.6), encoded by cle:Clole_3603.
- S-Adenosyl-L-methionine + H+ -> S-Adenosylmethioninamine + CO2 in the cytosol. Adenosylmethionine Decarboxylase (EC 4.1.1.50), encoded by cle:Clole_1385.
- Putrescine + S-Adenosylmethioninamine <-> Spermidine + H+ + 5-Methylthioadenosine in the cytosol. Putrescine Aminopropyltransferase (EC 2.5.1.16), encoded by acit:HPK19_21980.
- 5-Methylthioadenosine + H2O <-> 5-Methylthio-D-ribose + Adenine in the cytosol. 5'-methylthioadenosine nucleosidase (EC 3.2.2.16, 3.2.2.9), encoded by psor:RSJ16_05590 or cew:EKH84_07990 or bfm:BP422_16595 or swd:Swoo_4916 or clt:CM240_2728.
- H2O + S-Adenosyl-homocysteine <-> S-Ribosylhomocysteine + Adenine in the cytosol. S-Adenosyl-L-homocysteine homocysteinylribohydrolase (EC 3.2.2.9), encoded by psor:RSJ16_05590 or cew:EKH84_07990 or bfm:BP422_16595 or swd:Swoo_4916 or clt:CM240_2728.
- S-Ribosylhomocysteine -> N-(3-Oxododecanoyl)homoserine lactone + Homocysteine in the cytosol. S-(5-deoxy-D-ribos-5-yl)-L-homocysteine homocysteine-lyase[(4S)-4,5-dihydroxypentan-2,3-dione-forming] (EC 4.4.1.21), encoded by cle:Clole_2992.
- Spermine + H+ + 5-Methylthioadenosine <-> Spermidine + S-Adenosylmethioninamine in the cytosol. S-Adenosylmethioninamine:Spermidine 3-Aminopropyltransferase (EC 2.5.1.16, 2.5.1.22), encoded by acit:HPK19_21980.
- DNA cytosine + S-Adenosyl-L-methionine <-> DNA 5-methylcytosine + S-Adenosyl-homocysteine + H+ in the cytosol. DNA (cytosine-5-)-methyltransferase (EC 2.1.1.37), encoded by cbn:CbC4_4047 or ank:AnaeK_3948 or sgq:SGLAD_v1c04160 or bgx:ESN35_06080 or ccb:Clocel_0751 or mani:DP067_03585 or rto:RTO_14860.
- L-Serine + Acetyl-CoA <-> CoA + O-Acetyl-L-serine in the cytosol. Serine Acetyltransferase (EC 2.3.1.30), encoded by prl:BCB70_09555 or cle:Clole_1347.
- 3-Sulfinoalanine + H+ <-> Sulfur dioxide + L-Alanine in the cytosol. 3-Sulfino-L-alanine 4-carboxy-lyase (EC 4.1.1.12), encoded by csb:CLSA_c16110.
- Succinyl-CoA + L-Homoserine -> O-Succinyl-L-homoserine + CoA in the cytosol. Homoserine O-Succinyltransferase (EC 2.3.1.46), encoded by cle:Clole_2882.
- Acetyl-CoA + L-Homoserine -> CoA + O-Acetyl-L-homoserine in the cytosol. Acetyl-CoA:L-homoserine O-acetyltransferase (EC 2.3.1.31), encoded by cle:Clole_2882.
- L-Serine <-> Dehydroalanine + H2O in the cytosol. L-Serine hydro-lyase (deaminating) (EC 4.3.1.17), encoded by anr:Ana3638_14215 or cle:Clole_2662 or cle:Clole_2661 or cew:EKH84_11610.

Genes: cle:Clole_1385, stl:stu0293, psor:RSJ16_05590, cew:EKH84_07990, bfm:BP422_16595, swd:Swoo_4916, clt:CM240_2728, cce:Ccel_1962, acit:HPK19_21980, tta:Theth_1508, cthd:CDO33_03465, mfs:MFS40622_1642, mhw:ACT01_12575, prl:BCB70_09555, cle:Clole_1347, csb:CLSA_c16110, eel:EUBELI_01383, cle:Clole_3632, daa:AKL17_2636, cbn:CbC4_4047, ank:AnaeK_3948, sgq:SGLAD_v1c04160, bgx:ESN35_06080, ccb:Clocel_0751, mani:DP067_03585, rto:RTO_14860, mdv:C5Q96_00430, clb:Clo1100_3840, cle:Clole_2882, anr:Ana3638_14215, cle:Clole_2662, cle:Clole_2661, cew:EKH84_11610, cbk:CLL_A3292, ccl:Clocl_1804, cpy:Cphy_2019, cle:Clole_2992, cle:Clole_3603